A KEGG organism pathway
Organism: Vibrio harveyi (Prokaryotes > Bacteria > other Gammaproteobacteria > Vibrio)
Derived from the reference map by orthology, which does not show that the pathway is active here.

Reaction sequence 1:
1) beta-D-Glucose 6-phosphate => D-Glucono-1,5-lactone 6-phosphate. beta-D-Glucose 6-phosphate + NADP+ <=> D-Glucono-1,5-lactone 6-phosphate + NADPH + H+ (R02736, EC 1.1.1.363, 1.1.1.49). Catalysed by glucose-6-phosphate 1-dehydrogenase: AL538_01195. Alternatively: beta-D-Glucose 6-phosphate + NAD+ <=> D-Glucono-1,5-lactone 6-phosphate + NADH + H+ (R10907, EC 1.1.1.363). Catalysed by glucose-6-phosphate 1-dehydrogenase: AL538_01195.
2) D-Glucono-1,5-lactone 6-phosphate => 6-Phospho-D-gluconate. D-Glucono-1,5-lactone 6-phosphate + H2O <=> 6-Phospho-D-gluconate (R02035, EC 3.1.1.31). Catalysed by 6-phosphogluconolactonase: pgl (AL538_01190); 6-phosphogluconolactonase: AL538_26605.
3) 6-Phospho-D-gluconate => D-Ribulose 5-phosphate. 6-Phospho-D-gluconate + NADP+ <=> D-Ribulose 5-phosphate + CO2 + NADPH + H+ (R01528, EC 1.1.1.44). Catalysed by 6-phosphogluconate dehydrogenase: AL538_01185. Alternatively: 6-Phospho-D-gluconate + NAD+ <=> D-Ribulose 5-phosphate + CO2 + NADH + H+ (R10221, EC 1.1.1.343). Catalysed by 6-phosphogluconate dehydrogenase: AL538_01185.
4) D-Ribulose 5-phosphate <=> D-Xylulose 5-phosphate (R01529, EC 5.1.3.1). Catalysed by ribulose-phosphate 3-epimerase: AL538_07740, AL538_17735.
5) From the product of step 3: D-Ribulose 5-phosphate <=> D-Ribose 5-phosphate. D-Ribose 5-phosphate <=> D-Ribulose 5-phosphate (R01056, EC 5.3.1.6). Catalysed by ribose 5-phosphate isomerase A: AL538_17710, AL538_06890.
6) D-Ribose 5-phosphate + D-Xylulose 5-phosphate <=> Sedoheptulose 7-phosphate + D-Glyceraldehyde 3-phosphate. Sedoheptulose 7-phosphate + D-Glyceraldehyde 3-phosphate <=> D-Ribose 5-phosphate + D-Xylulose 5-phosphate (R01641, EC 2.2.1.1). Catalysed by transketolase: tkt (AL538_26145), tkt (AL538_17715), tkt (AL538_06945).
7) Sedoheptulose 7-phosphate + D-Glyceraldehyde 3-phosphate <=> D-Erythrose 4-phosphate + D-Fructose 6-phosphate (R08575, EC 2.2.1.2). Catalysed by transaldolase: tal (AL538_26140), tal (AL538_17720).
8) D-Erythrose 4-phosphate + D-Xylulose 5-phosphate <=> D-Fructose 6-phosphate + D-Glyceraldehyde 3-phosphate. D-Fructose 6-phosphate + D-Glyceraldehyde 3-phosphate <=> D-Erythrose 4-phosphate + D-Xylulose 5-phosphate (R01067, EC 2.2.1.1). Catalysed by transketolase: tkt.
9) D-Fructose 6-phosphate <=> alpha-D-Glucose 6-phosphate. alpha-D-Glucose 6-phosphate <=> D-Fructose 6-phosphate (R13199, EC 5.3.1.9). Catalysed by glucose-6-phosphate isomerase: AL538_07695.
10) alpha-D-Glucose 6-phosphate <=> beta-D-Glucose 6-phosphate (R02739, EC 5.3.1.9). Catalysed by glucose-6-phosphate isomerase: AL538_07695.

Reaction sequence 2:
1) beta-D-Glucose 6-phosphate => D-Glucono-1,5-lactone 6-phosphate. Reaction R02736 (AL538_01195), as in step 1 of reaction sequence 1.
2) D-Glucono-1,5-lactone 6-phosphate => 6-Phospho-D-gluconate. Reaction R02035 (pgl, AL538_26605), as in step 2 of reaction sequence 1.
3) 6-Phospho-D-gluconate => 2-Dehydro-3-deoxy-6-phospho-D-gluconate. 6-Phospho-D-gluconate <=> 2-Dehydro-3-deoxy-6-phospho-D-gluconate + H2O (R02036, EC 4.2.1.12). Catalysed by phosphogluconate dehydratase: AL538_09975.
4) 2-Dehydro-3-deoxy-6-phospho-D-gluconate <=> D-Glyceraldehyde 3-phosphate + Pyruvate (R05605, EC 4.1.2.14). Catalysed by 2-dehydro-3-deoxyphosphogluconate aldolase / (4S)-4-hydroxy-2-oxoglutarate aldolase: AL538_19690, AL538_19760, AL538_09990, AL538_15555, AL538_26615.

Reaction sequence 3 (genes listed for only part of it):
1) D-Ribulose 5-phosphate + Formaldehyde <=> D-arabino-Hex-3-ulose 6-phosphate. Reaction R05338. No gene is listed for this step.
2) D-arabino-Hex-3-ulose 6-phosphate <=> D-Fructose 6-phosphate. Reaction R05339. No gene is listed for this step.
3) D-Fructose 6-phosphate => D-Fructose 1,6-bisphosphate. ATP + D-Fructose 6-phosphate <=> ADP + D-Fructose 1,6-bisphosphate (R00756, EC 2.7.1.11). Catalysed by 6-phosphofructokinase 1: pfkA (AL538_08355).
4) D-Fructose 1,6-bisphosphate <=> D-Glyceraldehyde 3-phosphate. D-Fructose 1,6-bisphosphate <=> Glycerone phosphate + D-Glyceraldehyde 3-phosphate (R01068, EC 4.1.2.13). Catalysed by fructose-bisphosphate aldolase, class II: AL538_00170, AL538_18395, AL538_06925.

Further reactions:
  D-Ribose 5-phosphate <=> 5-Phospho-alpha-D-ribose 1-diphosphate. ATP + D-Ribose 5-phosphate <=> AMP + 5-Phospho-alpha-D-ribose 1-diphosphate (R01049, EC 2.7.6.1). Catalysed by ribose-phosphate pyrophosphokinase: AL538_13250.
  2-Dehydro-3-deoxy-D-gluconate => 2-Dehydro-3-deoxy-6-phospho-D-gluconate. ATP + 2-Dehydro-3-deoxy-D-gluconate <=> ADP + 2-Dehydro-3-deoxy-6-phospho-D-gluconate (R01541, EC 2.7.1.45). Catalysed by 2-dehydro-3-deoxygluconokinase: AL538_19685, AL538_19765, AL538_15550, AL538_26620.
  D-Fructose 1,6-bisphosphate => D-Fructose 6-phosphate. D-Fructose 1,6-bisphosphate + H2O <=> D-Fructose 6-phosphate + Orthophosphate (R00762, EC 3.1.3.11). Catalysed by fructose-1,6-bisphosphatase II: glpX (AL538_10770); fructose-1,6-bisphosphatase I: AL538_11090.
  alpha-D-Glucose 6-phosphate <=> beta-D-Fructose 6-phosphate (R02740, EC 5.3.1.9). Catalysed by glucose-6-phosphate isomerase: AL538_07695.
  D-Gluconic acid => 6-Phospho-D-gluconate. ATP + D-Gluconic acid <=> ADP + 6-Phospho-D-gluconate (R01737, EC 2.7.1.12). Catalysed by gluconokinase: idnK (AL538_09980).
  D-Ribose <=> D-Ribose 5-phosphate. ATP + D-Ribose <=> ADP + D-Ribose 5-phosphate (R01051, EC 2.7.1.15). Catalysed by ribokinase: AL538_25725.
  alpha-D-Ribose 1-phosphate <=> D-Ribose 5-phosphate (R01057, EC 5.4.2.2, 5.4.2.7). Catalysed by phosphoglucomutase: AL538_13715; phosphopentomutase: AL538_06065.
  2-Deoxy-D-ribose 1-phosphate <=> 2-Deoxy-D-ribose 5-phosphate (R02749, EC 5.4.2.7). Catalysed by phosphopentomutase: AL538_06065.
  2-Deoxy-D-ribose 5-phosphate <=> D-Glyceraldehyde 3-phosphate. 2-Deoxy-D-ribose 5-phosphate <=> D-Glyceraldehyde 3-phosphate + Acetaldehyde (R01066, EC 4.1.2.4). Catalysed by deoxyribose-phosphate aldolase: AL538_06075.
  Deoxyribose <=> 2-Deoxy-D-ribose 5-phosphate. 2-Deoxy-D-ribose 5-phosphate + ADP <=> Deoxyribose + ATP (R02750, EC 2.7.1.15). Catalysed by ribokinase: AL538_25725.

The pathway described above: Pentose phosphate pathway - Vibrio harveyi
KEGG pathway vhr00030
Class: Metabolism > Carbohydrate metabolism

The pentose phosphate pathway is a process of glucose turnover that produces NADPH as reducing equivalents and pentoses as essential parts of nucleotides. There are two different phases in the pathway. One is irreversible oxidative phase in which glucose-6P is converted to ribulose-5P by oxidative decarboxylation, and NADPH is generated. The other is reversible non-oxidative phase in which phosphorylated sugars are interconverted to generate xylulose-5P, ribulose-5P, and ribose-5P. Phosphoribosyl pyrophosphate (PRPP) formed from ribose-5P is an activated compound used in the biosynthesis of histidine and purine/pyrimidine nucleotides. This pathway map also shows the Entner-Doudoroff pathway where 6-P-gluconate is dehydrated and then cleaved into pyruvate and glyceraldehyde-3P.

Modules complete in this genome:
  Glucuronate degradation, glucuronate => pyruvate + glyceraldehyde-3P (M00061)
  Pentose phosphate pathway (Pentose phosphate cycle) (M00004)
  PRPP biosynthesis, ribose-5P => PRPP (M00005)
  Pentose phosphate pathway, oxidative phase, glucose-6P => ribulose-5P (M00006)
  Pentose phosphate pathway, non-oxidative phase, fructose-6P => ribose-5P (M00007)
  Entner-Doudoroff pathway, glucose-6P => glyceraldehyde-3P + pyruvate (M00008)
